# Vitamin B6 metabolism - Chenopodium album (lamb's quarters)
KEGG pathway calb00750
Organism: Chenopodium album (lamb's quarters)
Derived from the reference map by orthology, which does not show that the pathway is active here.
Only part of this genome's gene assignments is listed here.
Class: Metabolism > Metabolism of cofactors and vitamins

[Reactions]
* D-Ribose 5-phosphate + D-Glyceraldehyde 3-phosphate + L-Glutamine => Pyridoxal phosphate. D-Ribose 5-phosphate + D-Glyceraldehyde 3-phosphate + L-Glutamine <=> Pyridoxal phosphate + L-Glutamate + 3 H2O + Orthophosphate (R10089, EC 4.3.3.6). Catalysed by pyridoxal 5'-phosphate synthase pdxS subunit: LOC145558686 (145558686), LOC145570091 (145570091), LOC145617276 (145617276), LOC145624654 (145624654).
